UDP-N-acetyl-alpha-D-glucosamine biosynthesis in Eulacestoma nigropectus

Class: Nucleotide-sugar biosynthesis. Proteins placed by automatic annotation (unreviewed entries).

Sub-pathway: N-acetyl-alpha-D-glucosamine 1-phosphate from alpha-D-glucosamine 6-phosphate (route I)
Step 1 of 2: glucosamine-phosphate N-acetyltransferase (EC 2.3.1.4). Genes: Gnpnat1 (EULNIG_R13364, A0A7K8DL79)
  D-glucosamine 6-phosphate + acetyl-CoA = N-acetyl-D-glucosamine 6-phosphate + CoA + H(+) [RHEA:10292]
Step 2 of 2: phosphoacetylglucosamine mutase (EC 5.4.2.3). Genes: Pgm3 (EULNIG_R05154, A0A7K8D168)
  N-acetyl-alpha-D-glucosamine 1-phosphate = N-acetyl-D-glucosamine 6-phosphate [RHEA:23804]

Sub-pathway: alpha-D-glucosamine 6-phosphate from D-fructose 6-phosphate
Step 1 of 1: glutamine--fructose-6-phosphate transaminase (isomerizing) (EC 2.6.1.16). Genes: Gfpt2 (EULNIG_R03220, A0A7K8D615), Gfpt1 (EULNIG_R10157, A0A7K8DJB7)
  D-fructose 6-phosphate + L-glutamine = D-glucosamine 6-phosphate + L-glutamate [RHEA:13237]
